L-isoleucine biosynthesis in Acuticoccus sediminis

Class: Amino-acid biosynthesis. Proteins placed by automatic annotation (unreviewed entries).

Sub-pathway: 2-oxobutanoate from L-threonine
Step 1 of 1: threonine ammonia-lyase (EC 4.3.1.19). Genes: ilvA (DLJ53_08140, A0A8B2P7H7)
  L-threonine = 2-oxobutanoate + NH4(+) [RHEA:22108]

Sub-pathway: L-isoleucine from 2-oxobutanoate
Step 1 of 4: acetolactate synthase (EC 2.2.1.6). Genes: DLJ53_23465 (A0A8B2NMT1), DLJ53_23475 (A0A8B2NT88)
  2 pyruvate + H(+) = (2S)-2-acetolactate + CO2 [RHEA:25249]
Step 2 of 4: ketol-acid reductoisomerase (NADP(+)) (EC 1.1.1.86); ketol-acid reductoisomerase [NAD(P)(+)] (EC 1.1.1.383). Genes: ilvC (DLJ53_22610, A0A8B2NQN9)
  (2R)-2,3-dihydroxy-3-methylbutanoate + NADP(+) = (2S)-2-acetolactate + NADPH + H(+) [RHEA:22068]
  (2R,3R)-2,3-dihydroxy-3-methylpentanoate + NADP(+) = (S)-2-ethyl-2-hydroxy-3-oxobutanoate + NADPH + H(+) [RHEA:13493]
Step 3 of 4: dihydroxy-acid dehydratase (EC 4.2.1.9). Genes: ilvD (DLJ53_15480, A0A8B2NM20)
  (2R)-2,3-dihydroxy-3-methylbutanoate = 3-methyl-2-oxobutanoate + H2O [RHEA:24809]
  (2R,3R)-2,3-dihydroxy-3-methylpentanoate = (S)-3-methyl-2-oxopentanoate + H2O [RHEA:27694]
Step 4 of 4: branched-chain-amino-acid transaminase (EC 2.6.1.42). Genes: ilvE (DLJ53_23665, A0A8B2NR67), ilvE (DLJ53_10110, A0A8B2NS67)
  L-leucine + 2-oxoglutarate = 4-methyl-2-oxopentanoate + L-glutamate [RHEA:18321]
  L-valine + 2-oxoglutarate = 3-methyl-2-oxobutanoate + L-glutamate [RHEA:24813]
  L-isoleucine + 2-oxoglutarate = (S)-3-methyl-2-oxopentanoate + L-glutamate [RHEA:24801]
Step 4 of 4: branched-chain-amino-acid transaminase (EC 2.6.1.42). Genes: DLJ53_12680 (A0A8B2NQP2)
  L-valine + 2-oxoglutarate = 3-methyl-2-oxobutanoate + L-glutamate [RHEA:24813]
  L-isoleucine + 2-oxoglutarate = (S)-3-methyl-2-oxopentanoate + L-glutamate [RHEA:24801]
  L-leucine + 2-oxoglutarate = 4-methyl-2-oxopentanoate + L-glutamate [RHEA:18321]
